# Valine, leucine and isoleucine degradation - Kosakonia radicincitans
KEGG pathway krd00280
Organism: Kosakonia radicincitans (Prokaryotes > Bacteria > Enterobacteria > Kosakonia)
The steps and any description are KEGG's general ones. This genome's genes are matched to them by orthology.
Class: Metabolism > Amino acid metabolism

Reactions:
- L-Leucine <=> 4-Methyl-2-oxopentanoate. L-Leucine + 2-Oxoglutarate <=> 4-Methyl-2-oxopentanoate + L-Glutamate (R01090, EC 2.6.1.42). Catalysed by branched-chain amino acid aminotransferase: A3780_25465.
- Enzyme N6-(dihydrolipoyl)lysine => Enzyme N6-(lipoyl)lysine. Enzyme N6-(dihydrolipoyl)lysine + NAD+ <=> Enzyme N6-(lipoyl)lysine + NADH + H+ (R07618, EC 1.8.1.4). Catalysed by dihydrolipoyl dehydrogenase: A3780_02850.
- (S)-3-Hydroxy-3-methylglutaryl-CoA => Acetoacetate. (S)-3-Hydroxy-3-methylglutaryl-CoA <=> Acetyl-CoA + Acetoacetate (R01360, EC 4.1.3.4). Catalysed by hydroxymethylglutaryl-CoA lyase: A3780_10990.
- (R)-Methylmalonyl-CoA <=> Succinyl-CoA (R00833, EC 5.4.99.2). Catalysed by methylmalonyl-CoA mutase: A3780_05545.
- 2-Methylbut-2-enoyl-CoA => (2S,3S)-3-Hydroxy-2-methylbutanoyl-CoA. (2S,3S)-3-Hydroxy-2-methylbutanoyl-CoA <=> 2-Methylbut-2-enoyl-CoA + H2O (R04204, EC 4.2.1.17). Catalysed by 3-hydroxyacyl-CoA dehydrogenase / enoyl-CoA hydratase / 3-hydroxybutyryl-CoA epimerase: fadJ (A3780_16160); 3-hydroxyacyl-CoA dehydrogenase / enoyl-CoA hydratase / 3-hydroxybutyryl-CoA epimerase / enoyl-CoA isomerase: fadB (A3780_25810).
- (2S,3S)-3-Hydroxy-2-methylbutanoyl-CoA <=> 2-Methylacetoacetyl-CoA. (2S,3S)-3-Hydroxy-2-methylbutanoyl-CoA + NAD+ <=> 2-Methylacetoacetyl-CoA + NADH + H+ (R04203, EC 1.1.1.35). Catalysed by 3-hydroxyacyl-CoA dehydrogenase / enoyl-CoA hydratase / 3-hydroxybutyryl-CoA epimerase: fadJ; 3-hydroxyacyl-CoA dehydrogenase / enoyl-CoA hydratase / 3-hydroxybutyryl-CoA epimerase / enoyl-CoA isomerase: fadB.
- 2-Methylacetoacetyl-CoA => Propanoyl-CoA + Acetyl-CoA. Propanoyl-CoA + Acetyl-CoA <=> CoA + 2-Methylacetoacetyl-CoA (R00927, EC 2.3.1.16). Catalysed by acetyl-CoA acyltransferase: fadI (A3780_16165), fadA (A3780_25805).
- Acetyl-CoA <=> Acetoacetyl-CoA. 2 Acetyl-CoA <=> CoA + Acetoacetyl-CoA (R00238, EC 2.3.1.16, 2.3.1.9). Catalysed by acetyl-CoA C-acetyltransferase: A3780_19590, A3780_24490; acetyl-CoA acyltransferase: fadI, fadA.
- 2-Methylprop-2-enoyl-CoA => (S)-3-Hydroxyisobutyryl-CoA. 2-Methylprop-2-enoyl-CoA + H2O <=> (S)-3-Hydroxyisobutyryl-CoA (R04224, EC 4.2.1.17). Catalysed by 3-hydroxyacyl-CoA dehydrogenase / enoyl-CoA hydratase / 3-hydroxybutyryl-CoA epimerase: fadJ; 3-hydroxyacyl-CoA dehydrogenase / enoyl-CoA hydratase / 3-hydroxybutyryl-CoA epimerase / enoyl-CoA isomerase: fadB.
- (S)-Methylmalonate semialdehyde => Methylmalonate. (S)-Methylmalonate semialdehyde + NAD+ + H2O <=> Methylmalonate + NADH + H+ (R03869, EC 1.2.1.3). Catalysed by aldehyde dehydrogenase (NAD+): A3780_10625, A3780_14545.
- 3-Methylcrotonyl-CoA <=> 3-Hydroxyisovaleryl-CoA. 3-Hydroxyisovaleryl-CoA <=> 3-Methylcrotonyl-CoA + H2O (R04137, EC 4.2.1.17). Catalysed by 3-hydroxyacyl-CoA dehydrogenase / enoyl-CoA hydratase / 3-hydroxybutyryl-CoA epimerase: fadJ; 3-hydroxyacyl-CoA dehydrogenase / enoyl-CoA hydratase / 3-hydroxybutyryl-CoA epimerase / enoyl-CoA isomerase: fadB.
- L-Valine <=> 3-Methyl-2-oxobutanoic acid. L-Valine + 2-Oxoglutarate <=> 3-Methyl-2-oxobutanoic acid + L-Glutamate (R01214, EC 2.6.1.42). Catalysed by branched-chain amino acid aminotransferase: A3780_25465.
- L-Isoleucine <=> (S)-3-Methyl-2-oxopentanoic acid. L-Isoleucine + 2-Oxoglutarate <=> (S)-3-Methyl-2-oxopentanoic acid + L-Glutamate (R02199, EC 2.6.1.42). Catalysed by branched-chain amino acid aminotransferase: A3780_25465.
